A KEGG organism pathway
Organism: Streptomyces ficellus (Prokaryotes > Bacteria > Actinomycetota > Streptomyces)
Genes are placed on KEGG's reference pathway by orthology. The organism may not use every step.

Reaction sequence 1:
1. D-Fructose 6-phosphate => D-Glucosamine 6-phosphate. L-Glutamine + D-Fructose 6-phosphate <=> L-Glutamate + D-Glucosamine 6-phosphate (R00768, EC 2.6.1.16). Catalysed by glutamine---fructose-6-phosphate transaminase (isomerizing): glmS (EIZ62_12815), glmS (EIZ62_21510).
2. D-Glucosamine 6-phosphate <=> alpha-D-Glucosamine 1-phosphate. alpha-D-Glucosamine 1-phosphate <=> D-Glucosamine 6-phosphate (R02060, EC 5.4.2.10). Catalysed by phosphoglucosamine mutase: EIZ62_12840.
3. alpha-D-Glucosamine 1-phosphate => N-Acetyl-alpha-D-glucosamine 1-phosphate. Acetyl-CoA + alpha-D-Glucosamine 1-phosphate <=> CoA + N-Acetyl-alpha-D-glucosamine 1-phosphate (R05332, EC 2.3.1.157). Catalysed by bifunctional UDP-N-acetylglucosamine pyrophosphorylase / glucosamine-1-phosphate N-acetyltransferase: glmU (EIZ62_19700).
4. N-Acetyl-alpha-D-glucosamine 1-phosphate => UDP-N-acetyl-alpha-D-glucosamine. UTP + N-Acetyl-alpha-D-glucosamine 1-phosphate <=> Diphosphate + UDP-N-acetyl-alpha-D-glucosamine (R00416, EC 2.7.7.23). Catalysed by bifunctional UDP-N-acetylglucosamine pyrophosphorylase / glucosamine-1-phosphate N-acetyltransferase: glmU.
5. UDP-N-acetyl-alpha-D-glucosamine => UDP-N-acetyl-3-(1-carboxyvinyl)-D-glucosamine. Phosphoenolpyruvate + UDP-N-acetyl-alpha-D-glucosamine <=> UDP-N-acetyl-3-(1-carboxyvinyl)-D-glucosamine + Orthophosphate (R00660, EC 2.5.1.7). Catalysed by UDP-N-acetylglucosamine 1-carboxyvinyltransferase: EIZ62_06780, murA (EIZ62_20640).
6. UDP-N-acetyl-3-(1-carboxyvinyl)-D-glucosamine => UDP-N-acetylmuramate. UDP-N-acetylmuramate + NAD+ <=> UDP-N-acetyl-3-(1-carboxyvinyl)-D-glucosamine + NADH + H+ (R03191, EC 1.3.1.98). Catalysed by UDP-N-acetylmuramate dehydrogenase: EIZ62_13180. Alternatively: UDP-N-acetylmuramate + NADP+ <=> UDP-N-acetyl-3-(1-carboxyvinyl)-D-glucosamine + NADPH + H+ (R03192, EC 1.3.1.98). Catalysed by UDP-N-acetylmuramate dehydrogenase: EIZ62_13180.

Reaction sequence 2:
1. alpha-D-Glucose => alpha-D-Glucose 6-phosphate. ATP + alpha-D-Glucose <=> ADP + alpha-D-Glucose 6-phosphate (R01786, EC 2.7.1.2). Catalysed by glucokinase: EIZ62_05720, EIZ62_18010, EIZ62_24480, EIZ62_29400. Alternatively: Polyphosphate + alpha-D-Glucose <=> Polyphosphate + alpha-D-Glucose 6-phosphate (R02189, EC 2.7.1.63). Catalysed by polyphosphate glucokinase: EIZ62_11370.
2. alpha-D-Glucose 6-phosphate <=> D-Glucose 1-phosphate. D-Glucose 1-phosphate <=> alpha-D-Glucose 6-phosphate (R00959, EC 5.4.2.2). Catalysed by phosphoglucomutase: EIZ62_02005.
3. D-Glucose 1-phosphate <=> UDP-glucose. UTP + D-Glucose 1-phosphate <=> Diphosphate + UDP-glucose (R00289, EC 2.7.7.9). Catalysed by UTP--glucose-1-phosphate uridylyltransferase: galU (EIZ62_19395).

Reaction sequence 3:
1. D-Fructose 6-phosphate <=> D-Mannose 6-phosphate. D-Mannose 6-phosphate <=> D-Fructose 6-phosphate (R00772, EC 5.3.1.8). Catalysed by mannose-6-phosphate isomerase: manA (EIZ62_20260).
2. D-Mannose 6-phosphate <=> D-Mannose 1-phosphate (R01818, EC 5.4.2.8). Catalysed by phosphomannomutase: EIZ62_11975, EIZ62_20245; mannose-1-phosphate guanylyltransferase / phosphomannomutase: EIZ62_28315.
3. D-Mannose 1-phosphate <=> GDP-mannose. GTP + D-Mannose 1-phosphate <=> Diphosphate + GDP-mannose (R00885, EC 2.7.7.13). Catalysed by mannose-1-phosphate guanylyltransferase: EIZ62_20195; mannose-1-phosphate guanylyltransferase / phosphomannomutase: EIZ62_28315.

Reaction sequence 4:
1. alpha-D-Galactose => alpha-D-Galactose 1-phosphate. ATP + alpha-D-Galactose <=> ADP + alpha-D-Galactose 1-phosphate (R01092, EC 2.7.1.6). Catalysed by galactokinase: galK (EIZ62_19645).
2. alpha-D-Galactose 1-phosphate <=> UDP-alpha-D-galactose. UDP-glucose + alpha-D-Galactose 1-phosphate <=> D-Glucose 1-phosphate + UDP-alpha-D-galactose (R00955, EC 2.7.7.12). Catalysed by UDPglucose--hexose-1-phosphate uridylyltransferase: galT (EIZ62_19635).

Further reactions:
- 1,6-Anhydro-N-acetyl-beta-muramate => N-Acetylmuramic acid 6-phosphate. ATP + 1,6-Anhydro-N-acetyl-beta-muramate + H2O <=> ADP + N-Acetylmuramic acid 6-phosphate (R12755, EC 2.7.1.170). Catalysed by anhydro-N-acetylmuramic acid kinase: EIZ62_30260.
- UDP-glucose => UDP-glucuronate. UDP-glucose + H2O + 2 NAD+ <=> UDP-glucuronate + 2 NADH + 2 H+ (R00286, EC 1.1.1.22). Catalysed by UDPglucose 6-dehydrogenase: EIZ62_20110.
- UDP-glucose <=> UDP-alpha-D-galactose (R00291, EC 5.1.3.2). Catalysed by UDP-glucose 4-epimerase: galE (EIZ62_04410), EIZ62_13900, galE (EIZ62_19640), galE (EIZ62_22260).
- D-Glucosamine 6-phosphate => D-Fructose 6-phosphate. D-Glucosamine 6-phosphate + H2O <=> D-Fructose 6-phosphate + Ammonia (R00765, EC 3.5.99.6). Catalysed by glucosamine-6-phosphate deaminase: nagB (EIZ62_10625).
- UDP-N-acetyl-alpha-D-glucosamine <=> UDP-N-acetyl-D-mannosamine (R00420, EC 5.1.3.14). Catalysed by UDP-N-acetylglucosamine 2-epimerase (non-hydrolysing): EIZ62_22275.
- Chitin => N-Acetyl-D-glucosamine. Chitin + H2O <=> N-Acetyl-D-glucosamine + Chitin (R01206, EC 3.2.1.14). Catalysed by chitinase: EIZ62_09740, EIZ62_28010.
- N-Acetyl-D-glucosamine 6-phosphate => D-Glucosamine 6-phosphate. N-Acetyl-D-glucosamine 6-phosphate + H2O <=> D-Glucosamine 6-phosphate + Acetate (R02059, EC 3.5.1.25). Catalysed by N-acetylglucosamine-6-phosphate deacetylase: nagA (EIZ62_18005).
- N-Acetyl-D-glucosamine => N-Acetyl-D-glucosamine 6-phosphate. Protein N(pi)-phospho-L-histidine + N-Acetyl-D-glucosamine <=> Protein histidine + N-Acetyl-D-glucosamine 6-phosphate (R05199, EC 2.7.1.193). Catalysed by sugar PTS system EIIA component: EIZ62_28290; N-acetylglucosamine PTS system EIICBA or EIICB component: EIZ62_20895, EIZ62_20900.
- Chitosan => D-Glucosaminide. Chitosan + H2O <=> D-Glucosaminide + Chitosan (R02833, EC 3.2.1.132). Catalysed by chitosanase: EIZ62_04640.
- Chitin => Chitobiose. Chitin + H2O <=> Chitobiose + Chitin (R02334, EC 3.2.1.14). Catalysed by chitinase: EIZ62_09740, EIZ62_28010.
- Chitobiose => N-Acetyl-D-glucosamine. Chitobiose + H2O <=> 2 N-Acetyl-D-glucosamine (R00022, EC 3.2.1.52). Catalysed by beta-N-acetylhexosaminidase: EIZ62_10630, EIZ62_21675; hexosaminidase: EIZ62_12235, EIZ62_20670, EIZ62_21525.
- N-Acetylmuramic acid 6-phosphate <=> N-Acetyl-D-glucosamine 6-phosphate. (R)-Lactate + N-Acetyl-D-glucosamine 6-phosphate <=> N-Acetylmuramic acid 6-phosphate + H2O (R08555, EC 4.2.1.126). Catalysed by N-acetylmuramic acid 6-phosphate etherase: murQ (EIZ62_18145).
- N-Acetylmuramate => N-Acetylmuramic acid 6-phosphate. N-Acetylmuramate + Protein N(pi)-phospho-L-histidine <=> N-Acetylmuramic acid 6-phosphate + Protein histidine (R08559, EC 2.7.1.192). Catalysed by sugar PTS system EIIA component: EIZ62_28290.
- alpha-D-Glucose 6-phosphate <=> beta-D-Fructose 6-phosphate (R02740, EC 5.3.1.9). Catalysed by glucose-6-phosphate isomerase: EIZ62_25485.
- alpha-D-Glucose 6-phosphate <=> D-Fructose 6-phosphate (R13199, EC 5.3.1.9). Catalysed by glucose-6-phosphate isomerase: EIZ62_25485.
- D-Glucose 1-phosphate => dTDP-glucose. dTTP + D-Glucose 1-phosphate <=> Diphosphate + dTDP-glucose (R02328, EC 2.7.7.24). Catalysed by glucose-1-phosphate thymidylyltransferase: EIZ62_03935, rfbA (EIZ62_09605), EIZ62_20465.
- D-Fructose => D-Fructose 6-phosphate. ATP + D-Fructose <=> ADP + D-Fructose 6-phosphate (R00760, EC 2.7.1.4). Catalysed by fructokinase: EIZ62_25410.
- D-Glucose => alpha-D-Glucose 6-phosphate. Protein N(pi)-phospho-L-histidine + D-Glucose <=> Protein histidine + alpha-D-Glucose 6-phosphate (R02738, EC 2.7.1.199). Catalysed by sugar PTS system EIIA component: EIZ62_28290.

The pathway described above: Amino sugar and nucleotide sugar metabolism - Streptomyces ficellus
KEGG pathway sfic00520
Class: Metabolism > Glycan biosynthesis and metabolism

Modules complete in this genome:
- UDP-Glc biosynthesis, Glc => UDP-Glc (M00549)
- UDP-Gal biosynthesis, Gal => UDP-Gal (M00554)
- UDP-GlcNAc biosynthesis, prokaryotes, Fru-6P => UDP-GlcNAc (M00909)
- UDP-MurNAc biosynthesis, Fru-6P => UDP-MurNAc (M00995)
- GDP-Man biosynthesis, Fru-6P => GDP-Man (M01000)
